# Protein translocation > mitochondrion > outer mitochondrion membrane TOM translocation system > component Tom7

Organism: Digitaria exilis
Source: MapMan bin assignment (PLAZA 5.0)

Genes assigned to this bin (3):
- DexiUA01G0020440
- Dexi5A01G0025980
- DexiUA01G0019100

Identifier: 23.2.1.3
Parent bin: Protein translocation > mitochondrion > outer mitochondrion membrane TOM translocation system
